UDP-D-xylose biosynthesis

Organism: Oryza meridionalis
Source: Plant Reactome R-OME-1119563

Inferred computationally, by protein orthology, from the curated rice pathway; names of forms and residue numbers follow that pathway's proteins.

Part of: Carbohydrate metabolism

Steps in order:

Step 1. UDP-glucose 6-dehydrogenase
Reaction: UDP-Glc + H2O + 2 NAD+ -> UDP-GlcA + 2 NADH
Takes place in: cytosol
Catalyst: OMERI03G31860, UDP-glucose 6-dehydrogenase activity (EC 1.1.1.22)
Where:
  UDP-Glc = UDP-alpha-D-glucose(2-)
  UDP-GlcA = UDP-alpha-D-glucuronate(3-)
Follows, from another pathway: UDP-glucose 4-epimerase (in Galactose degradation II)
Followed by: step 2

Step 2. UDP-glucuronate decarboxylase
Reaction: UDP-GlcA -> UDP-Xyl + CO2
Takes place in: cytosol
Catalyst: UDP-glucuronate decarboxylase., UDP-glucuronate decarboxylase activity (EC 4.1.1.35)
Where:
  UDP-Xyl = UDP-alpha-D-xylose(2-)
  UDP-glucuronate decarboxylase. = any of OMERI03G11710, OMERI01G42090

Genes (3): OMERI01G42090, OMERI03G11710, OMERI03G31860